Pathway: Arginine biosynthesis - Salinisphaera sp. LB1
KEGG pathway saln00220
Organism: Salinisphaera sp. LB1 (Prokaryotes > Bacteria > other Gammaproteobacteria > Salinisphaera)
Projected from a reference pathway through KEGG orthologs, so not all of it need apply to this organism.
Class: Metabolism > Amino acid metabolism

Ornithine biosynthesis, glutamate => ornithine (module M00028, complete in this genome):
1. L-Glutamate => N-Acetyl-L-glutamate. Acetyl-CoA + L-Glutamate <=> CoA + N-Acetyl-L-glutamate (R00259, EC 2.3.1.1). Catalysed by glutamate N-acetyltransferase / amino-acid N-acetyltransferase: SALB1_2349; amino-acid N-acetyltransferase: SALB1_3617.
2. N-Acetyl-L-glutamate => N-Acetyl-L-glutamate 5-phosphate. ATP + N-Acetyl-L-glutamate <=> ADP + N-Acetyl-L-glutamate 5-phosphate (R02649, EC 2.7.2.8). Catalysed by acetylglutamate kinase: SALB1_2132.
3. N-Acetyl-L-glutamate 5-phosphate => N-Acetyl-L-glutamate 5-semialdehyde. N-Acetyl-L-glutamate 5-semialdehyde + Orthophosphate + NADP+ <=> N-Acetyl-L-glutamate 5-phosphate + NADPH + H+ (R03443, EC 1.2.1.38). Catalysed by N-acetyl-gamma-glutamyl-phosphate reductase: SALB1_1709.
4. N-Acetyl-L-glutamate 5-semialdehyde => N-Acetylornithine. N-Acetylornithine + 2-Oxoglutarate <=> N-Acetyl-L-glutamate 5-semialdehyde + L-Glutamate (R02283, EC 2.6.1.11). Catalysed by acetylornithine/N-succinyldiaminopimelate aminotransferase: SALB1_0832.
5. N-Acetylornithine => L-Ornithine. N-Acetylornithine + H2O <=> Acetate + L-Ornithine (R00669, EC 3.5.1.16). Catalysed by acetylornithine deacetylase: SALB1_3616. Alternatively: N-Acetylornithine + L-Glutamate <=> L-Ornithine + N-Acetyl-L-glutamate (R02282, EC 2.3.1.35). Catalysed by glutamate N-acetyltransferase / amino-acid N-acetyltransferase: SALB1_2349.

Arginine biosynthesis, ornithine => arginine (module M00844, complete in this genome):
1. Carbamoyl phosphate + L-Ornithine => L-Citrulline. Carbamoyl phosphate + L-Ornithine <=> Orthophosphate + L-Citrulline (R01398, EC 2.1.3.3). Catalysed by ornithine carbamoyltransferase: SALB1_3447, SALB1_2975.
2. L-Citrulline + L-Aspartate => N-(L-Arginino)succinate. ATP + L-Citrulline + L-Aspartate <=> AMP + Diphosphate + N-(L-Arginino)succinate (R01954, EC 6.3.4.5). Catalysed by argininosuccinate synthase: SALB1_0343.
3. N-(L-Arginino)succinate => L-Arginine + Fumarate. N-(L-Arginino)succinate <=> Fumarate + L-Arginine (R01086, EC 4.3.2.1). Catalysed by argininosuccinate lyase: SALB1_0618.

Ornithine-ammonia cycle (module M00978, partly present):
1. Ammonia => L-Glutamine. ATP + L-Glutamate + Ammonia <=> ADP + Orthophosphate + L-Glutamine (R00253, EC 6.3.1.2). Catalysed by glutamine synthetase: SALB1_1854, SALB1_1378, SALB1_1439.
2. L-Glutamine => Carbamoyl phosphate. 2 ATP + L-Glutamine + HCO3- + H2O <=> 2 ADP + Orthophosphate + L-Glutamate + Carbamoyl phosphate (R00575, EC 6.3.5.5). Catalysed by carbamoyl-phosphate synthase large subunit: SALB1_3422; carbamoyl-phosphate synthase small subunit: SALB1_3424.
3. Carbamoyl phosphate => L-Citrulline. Reaction R01398 (SALB1_3447, SALB1_2975), as in step 1 of module M00844.
4. L-Citrulline => N-(L-Arginino)succinate. Reaction R01954 (SALB1_0343), as in step 2 of module M00844.
5. N-(L-Arginino)succinate => L-Arginine. Reaction R01086 (SALB1_0618), as in step 3 of module M00844.
6. L-Arginine => CO2 + Ammonia. Reaction R13308. No gene is listed for this step.

Further reactions:
- N-Acetyl-L-citrulline => L-Citrulline. N-Acetyl-L-citrulline + H2O <=> Acetate + L-Citrulline (R09107, EC 3.5.1.16). Catalysed by acetylornithine deacetylase: SALB1_3616.
- L-Glutamate <=> Ammonia. L-Glutamate + NAD+ + H2O <=> 2-Oxoglutarate + Ammonia + NADH + H+ (R00243, EC 1.4.1.2). Catalysed by glutamate dehydrogenase: SALB1_3583.
- Ammonia <=> Carbamoyl phosphate. ATP + Ammonia + HCO3- <=> ADP + Carbamoyl phosphate + H2O (R00150, EC 2.7.2.2). Catalysed by carbamate kinase: SALB1_2976.
- L-Arginine <=> L-Citrulline. L-Arginine + H2O <=> L-Citrulline + Ammonia (R00552, EC 3.5.3.6). Catalysed by arginine deiminase: SALB1_2974.
- L-Glutamine => Ammonia. L-Glutamine + H2O <=> L-Glutamate + Ammonia (R00256, EC 6.3.5.5). Catalysed by carbamoyl-phosphate synthase large subunit: SALB1_3422; carbamoyl-phosphate synthase small subunit: SALB1_3424.
- Urea <=> Urea-1-carboxylate. ATP + Urea + HCO3- <=> ADP + Orthophosphate + Urea-1-carboxylate (R00774, EC 6.3.4.6). Catalysed by urea/guanidine carboxylase: SALB1_0445.
- Urea-1-carboxylate => CO2. Urea-1-carboxylate + H2O <=> 2 CO2 + 2 Ammonia (R00005, EC 3.5.1.54). Catalysed by allophanate hydrolase: SALB1_0444.
- Urea => Ammonia + HCO3-. Urea + 2 H2O <=> HCO3- + 2 Ammonia (R13420, EC 3.5.1.5). Catalysed by urease subunit alpha: SALB1_0509; urease subunit beta: SALB1_0510; urease subunit gamma: SALB1_0511.
- 2-Oxoglutarate => L-Glutamate. L-Aspartate + 2-Oxoglutarate <=> Oxaloacetate + L-Glutamate (R00355, EC 2.6.1.1). Catalysed by aspartate aminotransferase: SALB1_1738.

Compounds on the reference map, across all species:
CO2; Ammonia; L-Glutamate; 2-Oxoglutarate; L-Aspartate; L-Arginine; L-Glutamine; L-Ornithine; Urea; Fumarate; Carbamoyl phosphate; L-Citrulline; N-Acetylornithine; N-Acetyl-L-glutamate; Urea-1-carboxylate; N-Acetyl-L-glutamate 5-semialdehyde; N-(L-Arginino)succinate; N-Acetyl-L-glutamate 5-phosphate; N-Acetyl-L-citrulline; LysW-L-glutamate; LysW-L-glutamyl 5-phosphate; LysW-L-glutamate 5-semialdehyde; LysW-L-ornithine

Modules complete in this genome:
- Ornithine biosynthesis, glutamate => ornithine (M00028)
- Arginine biosynthesis, ornithine => arginine (M00844)

Related pathways:
- Citrate cycle (TCA cycle); Pyrimidine metabolism; Alanine, aspartate and glutamate metabolism; Arginine and proline metabolism; D-Amino acid metabolism; Nitrogen metabolism
